Pathway: Benzoate degradation - Tritonibacter mobilis
KEGG pathway rmb00362
Organism: Tritonibacter mobilis (Prokaryotes > Bacteria > Alphaproteobacteria > Tritonibacter)
Projected from a reference pathway through KEGG orthologs, so not all of it need apply to this organism.
Class: Metabolism > Xenobiotics biodegradation and metabolism

## Reactions
  2-Oxo-2,3-dihydrofuran-5-acetate => 3-Oxoadipate. 2-Oxo-2,3-dihydrofuran-5-acetate + H2O <=> 3-Oxoadipate (R02991, EC 3.1.1.24). Catalysed by 3-oxoadipate enol-lactonase: K529_010590, K529_016965.
  Cyclohexane-1-carboxylate => trans-4-Hydroxycyclohexanecarboxylate. Cyclohexane-1-carboxylate + 2 Reduced ferredoxin + Oxygen + 2 H+ <=> trans-4-Hydroxycyclohexanecarboxylate + 2 Oxidized ferredoxin + H2O (R13327, EC 1.14.15.40). Catalysed by 3-phenylpropionate/trans-cinnamate dioxygenase ferredoxin reductase component: K529_011820; ferredoxin, 2Fe-2S: K529_004330.
  2-Hydroxymuconate <=> gamma-Oxalocrotonate (R03966, EC 5.3.2.6). Catalysed by 4-oxalocrotonate tautomerase: K529_016695.
  3-Oxoadipyl-CoA => Succinyl-CoA + Acetyl-CoA. Succinyl-CoA + Acetyl-CoA <=> CoA + 3-Oxoadipyl-CoA (R00829, EC 2.3.1.16, 2.3.1.174). Catalysed by acetyl-CoA acyltransferase: K529_001570; 3-oxoadipyl-CoA thiolase: K529_018870.
  3-Oxoadipate => Succinyl-CoA. 3-Oxoadipate + Acetyl-CoA <=> Acetoacetate + Succinyl-CoA (R13360, EC 2.3.1.318). Catalysed by 3-oxoadipate:acetyl-CoA acetyltransferase: K529_010610.
  3,4-Dihydroxybenzoate => 3-Carboxy-cis,cis-muconate. 3,4-Dihydroxybenzoate + Oxygen <=> 3-Carboxy-cis,cis-muconate (R01631, EC 1.13.11.3). Catalysed by protocatechuate 3,4-dioxygenase, alpha subunit: K529_010605; protocatechuate 3,4-dioxygenase, beta subunit: K529_010600.
  3-Carboxy-cis,cis-muconate => 2-Carboxy-2,5-dihydro-5-oxofuran-2-acetate. 2-Carboxy-2,5-dihydro-5-oxofuran-2-acetate <=> 3-Carboxy-cis,cis-muconate (R03307, EC 5.5.1.2). Catalysed by 3-carboxy-cis,cis-muconate cycloisomerase: K529_010615.
  2-Carboxy-2,5-dihydro-5-oxofuran-2-acetate <=> 2-Oxo-2,3-dihydrofuran-5-acetate. 2-Carboxy-2,5-dihydro-5-oxofuran-2-acetate <=> 2-Oxo-2,3-dihydrofuran-5-acetate + CO2 (R03470, EC 4.1.1.44). Catalysed by 4-carboxymuconolactone decarboxylase: K529_009555, K529_010595, K529_019525.
  Parapyruvate => Pyruvate. Parapyruvate <=> 2 Pyruvate (R00008, EC 4.1.3.17). Catalysed by 4-hydroxy-4-methyl-2-oxoglutarate aldolase: K529_009270.
  4-Hydroxybenzoate <=> 3,4-Dihydroxybenzoate. 4-Hydroxybenzoate + Oxygen + NADPH + H+ <=> 3,4-Dihydroxybenzoate + NADP+ + H2O (R01298, EC 1.14.13.2). Catalysed by p-hydroxybenzoate 3-monooxygenase: K529_010585.
  4-Hydroxybenzoyl-CoA => 4-Hydroxybenzoate. 4-Hydroxybenzoyl-CoA + H2O <=> 4-Hydroxybenzoate + CoA (R01301, EC 3.1.2.23). Catalysed by 4-hydroxybenzoyl-CoA thioesterase: K529_002700.
  3-Hydroxypimeloyl-CoA => 3-Oxopimeloyl-CoA. 3-Hydroxypimeloyl-CoA + NAD+ <=> 3-Oxopimeloyl-CoA + NADH + H+ (R05305, EC 1.1.1.35). Catalysed by 3-hydroxyacyl-CoA dehydrogenase / enoyl-CoA hydratase / 3-hydroxybutyryl-CoA epimerase: K529_005765; 3-hydroxyacyl-CoA dehydrogenase: K529_001565.
  3-Oxopimeloyl-CoA => Glutaryl-CoA. 3-Oxopimeloyl-CoA + CoA <=> Glutaryl-CoA + Acetyl-CoA (R05586, EC 2.3.1.16). Catalysed by acetyl-CoA acyltransferase: K529_001570.
  Glutaryl-CoA => Crotonoyl-CoA. Glutaryl-CoA + Electron-transferring flavoprotein <=> Crotonoyl-CoA + Reduced electron-transferring flavoprotein + CO2 (R02488, EC 1.3.8.6). Catalysed by glutaryl-CoA dehydrogenase: K529_007065.
  Crotonoyl-CoA => (S)-3-Hydroxybutanoyl-CoA. (S)-3-Hydroxybutanoyl-CoA <=> Crotonoyl-CoA + H2O (R03026, EC 4.2.1.17). Catalysed by 3-hydroxyacyl-CoA dehydrogenase / enoyl-CoA hydratase / 3-hydroxybutyryl-CoA epimerase: K529_005765.
  (S)-3-Hydroxybutanoyl-CoA => Acetoacetyl-CoA. (S)-3-Hydroxybutanoyl-CoA + NADP+ <=> Acetoacetyl-CoA + NADPH + H+ (R01976, EC 1.1.1.157). Catalysed by 3-hydroxybutyryl-CoA dehydrogenase: K529_000775.
  Acetoacetyl-CoA => Acetyl-CoA. 2 Acetyl-CoA <=> CoA + Acetoacetyl-CoA (R00238, EC 2.3.1.16, 2.3.1.9). Catalysed by acetyl-CoA C-acetyltransferase: K529_000390, K529_005770, K529_013680, K529_015400, K529_020600; acetyl-CoA acyltransferase: K529_001570.
  4-Carboxy-4-hydroxy-2-oxoadipate <=> Oxaloacetate + Pyruvate (R00350, EC 4.1.3.17). Catalysed by 4-hydroxy-4-methyl-2-oxoglutarate aldolase: K529_009270.

## Compounds on the reference map, across all species
Pyruvate; Acetyl-CoA; Oxaloacetate; Acetaldehyde; Catechol; Succinyl-CoA; Phenol; 4-Hydroxybenzoate; Benzoate; 2,3-Dihydroxybenzoate; 3,4-Dihydroxybenzoate; Acetoacetyl-CoA; Benzoyl-CoA; Glutaryl-CoA; Hydroquinone; 3-Hydroxybenzoate; 2-Hydroxy-2,4-pentadienoate; 2,5-Dihydroxybenzoate; 2-Hydroxymuconate semialdehyde; 3-Oxoadipate; Crotonoyl-CoA; Pimeloyl-CoA; (S)-3-Hydroxybutanoyl-CoA; 3-Carboxy-cis,cis-muconate; 2-Carboxy-2,5-dihydro-5-oxofuran-2-acetate; Benzene; Resorcinol; 2-Maleylacetate; 3-Oxoadipyl-CoA; Glutaconyl-1-CoA; cis,cis-Muconate; 2-Hydroxymuconate; 4-Methoxybenzoate; Benzene-1,2,4-triol; 4-Hydroxybenzoyl-CoA; gamma-Oxalocrotonate; 2-Oxo-2,3-dihydrofuran-5-acetate; 4-Hydroxy-2-oxopentanoate; 2-Pyrone-4,6-dicarboxylate; 3-Hydroxy-cis,cis-muconate; 4-Oxocyclohexanecarboxylate; cis-1,2-Dihydrobenzene-1,2-diol; 4-Carboxy-4-hydroxy-2-oxoadipate; (1E,3E)-4-Hydroxybuta-1,3-diene-1,2,4-tricarboxylate; trans-4-Hydroxycyclohexanecarboxylate; (1E)-4-Oxobut-1-ene-1,2,4-tricarboxylate; 3-Carboxy-2-hydroxymuconate semialdehyde; 4-Carboxy-2-hydroxymuconate semialdehyde; 3-Carboxy-2,5-dihydro-5-oxofuran-2-acetate; 2-Hydroxy-2-hydropyrone-4,6-dicarboxylate; Parapyruvate; 4-Methylene-2-oxoglutarate; (1R,6S)-1,6-Dihydroxycyclohexa-2,4-diene-1-carboxylate; Cyclohexa-1,5-diene-1-carbonyl-CoA; 2-Aminobenzenesulfonate; 3-Sulfocatechol; 3-Hydroxypimeloyl-CoA; 3-Oxopimeloyl-CoA; 6-Carboxyhex-2-enoyl-CoA; 6-Hydroxycyclohex-1-ene-1-carbonyl-CoA; Cyclohexa-2,5-diene-1-carbonyl-CoA; Cyclohexa-1,4-diene-1-carbonyl-CoA; Cyclohex-1-ene-1-carbonyl-CoA; 2-Hydroxycyclohexane-1-carbonyl-CoA; 2-Oxocyclohexane-1-carbonyl-CoA; 6-Oxocyclohex-1-ene-1-carbonyl-CoA; Cyclohexane-1-carboxylate; Cyclohexane-1-carbonyl-CoA; 5-Carboxy-2-pentenoyl-CoA; (S)-5-Oxo-2,5-dihydrofuran-2-acetate; 3,4-Didehydroadipyl-CoA; 3,4-Didehydroadipyl-CoA semialdehyde; 2,3-Epoxy-2,3-dihydrobenzoyl-CoA; 2,6-Dihydroxybenzoate; cis-4-Hydroxycyclohexane-1-carboxylate; 4-Oxocyclohex-2-ene-1-carboxylate; 4-Oxocyclohex-2,5-dienecarboxylate

## Related pathways
  Glycolysis / Gluconeogenesis; Citrate cycle (TCA cycle); Tyrosine metabolism; Phenylalanine metabolism; Aminobenzoate degradation; Folate biosynthesis
